A KEGG organism pathway
Organism: Aliarcobacter faecis (Prokaryotes > Bacteria > Campylobacterota > Aliarcobacter)
Projected from a reference pathway through KEGG orthologs, so not all of it need apply to this organism.

[Reactions]
  L-Tyrosine <=> 3-(4-Hydroxyphenyl)pyruvate. L-Tyrosine + 2-Oxoglutarate <=> 3-(4-Hydroxyphenyl)pyruvate + L-Glutamate (R00734, EC 2.6.1.1, 2.6.1.9). Catalysed by aspartate aminotransferase: aspB (AFAEC_0934); histidinol-phosphate aminotransferase: hisC (AFAEC_0213).

The pathway described above: Tyrosine metabolism - Aliarcobacter faecis
KEGG pathway afc00350
Class: Metabolism > Amino acid metabolism
